A KEGG organism pathway
Organism: Psychroserpens sp. NJDZ02 (Prokaryotes > Bacteria > Bacteroidota > Psychroserpens)
Projected from a reference pathway through KEGG orthologs, so not all of it need apply to this organism.

[Genes]
E9099_02390: peptidase M15 [K08641; EC 3.4.13.22]
E9099_10235: D-alanine--D-alanine ligase [K01921; EC 6.3.2.4]
alr (E9099_07605): alanine racemase [K01775; EC 5.1.1.1]
murF (E9099_09940): UDP-N-acetylmuramoyl-tripeptide--D-alanyl-D-alanine ligase [K01929; EC 6.3.2.10]
E9099_04245: phospho-N-acetylmuramoyl-pentapeptide-transferase [K01000; EC 2.7.8.13]
murG (E9099_04230): undecaprenyldiphospho-muramoylpentapeptide beta-N-acetylglucosaminyltransferase [K02563; EC 2.4.1.227]
E9099_17585: D-alanyl-D-alanine carboxypeptidase family protein [K07260; EC 3.4.17.14]
E9099_12030: endonuclease [K18353]
E9099_01715: vancomycin resistance protein [K18346]

This pathway is Vancomycin resistance - Psychroserpens sp. NJDZ02.
KEGG pathway psyn01502
Class: Human Diseases > Drug resistance: antimicrobial
